MapMan bin: Secondary metabolism > terpenoids > mevalonate pathway > mevalonate diphosphate decarboxylase
Species: Ceratophyllum demersum
Database: MapMan bin assignment (PLAZA 5.0)
Identifier: 9.1.1.6
Parent bin: Secondary metabolism > terpenoids > mevalonate pathway

Genes assigned to this bin (2):
- CDE04G3073
- CDE04G2729
